RNA processing > organelle machinery > RNA homeostasis > plastidial mRNA stabilisation > stability factor (PPR287)
Chenopodium quinoa, MapMan bin assignment (MapMan store resource 546)

Identifier: 16.6.3.3.8
Parent bin: RNA processing > organelle machinery > RNA homeostasis > plastidial mRNA stabilisation

Genes assigned to this bin (2):
- aur62015397-ra
- aur62002293-ra
